# Riboflavin metabolism - Streptomyces laculatispora
KEGG pathway slai00740
Organism: Streptomyces laculatispora (Prokaryotes > Bacteria > Actinomycetota > Streptomyces)
Projected from a reference pathway through KEGG orthologs, so not all of it need apply to this organism.
Only part of this genome's gene assignments is listed here.
Class: Metabolism > Metabolism of cofactors and vitamins

## Riboflavin biosynthesis, plants and bacteria, GTP => riboflavin/FMN/FAD (module M00125, complete in this genome)
(1) GTP => 2,5-Diamino-6-(5-phospho-D-ribosylamino)pyrimidin-4(3H)-one. Reaction R00425.
(2) 2,5-Diamino-6-(5-phospho-D-ribosylamino)pyrimidin-4(3H)-one => 5-Amino-6-(5'-phosphoribosylamino)uracil. 2,5-Diamino-6-(5-phospho-D-ribosylamino)pyrimidin-4(3H)-one + H2O <=> 5-Amino-6-(5'-phosphoribosylamino)uracil + Ammonia (R03459, EC 3.5.4.26). Catalysed by diaminohydroxyphosphoribosylaminopyrimidine deaminase / 5-amino-6-(5-phosphoribosylamino)uracil reductase: ribD (P8A22_32835).
(3) 5-Amino-6-(5'-phosphoribosylamino)uracil => 5-Amino-6-(5'-phospho-D-ribitylamino)uracil. 5-Amino-6-(5'-phospho-D-ribitylamino)uracil + NADP+ <=> 5-Amino-6-(5'-phosphoribosylamino)uracil + NADPH + H+ (R03458, EC 1.1.1.193). Catalysed by diaminohydroxyphosphoribosylaminopyrimidine deaminase / 5-amino-6-(5-phosphoribosylamino)uracil reductase: ribD.
(4) 5-Amino-6-(5'-phospho-D-ribitylamino)uracil => 5-Amino-6-(1-D-ribitylamino)uracil. Reaction R07280.
(5) New starting compound: D-Ribulose 5-phosphate => L-3,4-Dihydroxybutan-2-one 4-phosphate. Reaction R07281.
(6) 5-Amino-6-(1-D-ribitylamino)uracil + L-3,4-Dihydroxybutan-2-one 4-phosphate => 6,7-Dimethyl-8-(D-ribityl)lumazine. 5-Amino-6-(1-D-ribitylamino)uracil + L-3,4-Dihydroxybutan-2-one 4-phosphate <=> 6,7-Dimethyl-8-(D-ribityl)lumazine + 2 H2O + Orthophosphate (R04457, EC 2.5.1.78). Catalysed by 6,7-dimethyl-8-ribityllumazine synthase: ribH (P8A22_32855).
(7) 6,7-Dimethyl-8-(D-ribityl)lumazine => Riboflavin. Reaction R00066.
(8) Riboflavin => FMN. ATP + Riboflavin <=> ADP + FMN (R00549, EC 2.7.1.26). Catalysed by riboflavin kinase / FMN adenylyltransferase: P8A22_09965.
(9) FMN => FAD. ATP + FMN <=> Diphosphate + FAD (R00161, EC 2.7.7.2). Catalysed by riboflavin kinase / FMN adenylyltransferase: P8A22_09965.

## Further reactions
* Dimethylallyl phosphate + Reduced FMN => Prenylated FMNH2. Dimethylallyl phosphate + Reduced FMN <=> Prenylated FMNH2 + Orthophosphate (R11225, EC 2.5.1.129). Catalysed by flavin prenyltransferase: P8A22_22550.

## Modules complete in this genome
* Riboflavin biosynthesis, plants and bacteria, GTP => riboflavin/FMN/FAD (M00125)
